One subsystem of KBase model GCF_000196235.1, a genome-scale metabolic model of Arthrobacter sp. FB24: 71 reactions and 15 genes.
The model file names no subsystems; reactions are grouped by the subsystem or pathway that their identifiers have in BiGG, VMH, KEGG or MetaCyc, so a group may be only a fragment of its pathway.

1. Lysophospholipase L1 (2-acylglycerophosphoethanolamine, n-C16:1) (periplasm), EC 3.1.1.5
   H2O + 1-Acyl-sn-glycero-3-phosphoethanolamine hexadec-9-enoyl ⇌ H+ + Glycerophosphoethanolamine + hexadecenoate  (cytosol)
   Genes: ARTH_RS11245 and ARTH_RS11240

2. Lysophospholipase L2 (2-acylglycerophosphoethanolamine, n-C12:0), EC 3.1.1.5
   H2O + 2-Acyl-sn-glycero-3-phosphoethanolamine dodecanoyl ⇌ H+ + Glycerophosphoethanolamine + ddca  (cytosol)
   Genes: ARTH_RS11245 and ARTH_RS11240

3. Lysophospholipase L1 (2-acylglycerophosphoethanolamine, n-C18:1) (periplasm), EC 3.1.1.5
   H2O + L-2-Lysophosphatidylethanolamine ⇌ H+ + Glycerophosphoethanolamine + octadecenoate  (cytosol)
   Genes: ARTH_RS11245 and ARTH_RS11240

4. Lysophospholipase L2 (2-acylglycerophosphoethanolamine, n-C16:0), EC 3.1.1.5
   H2O + 2-Acyl-sn-glycero-3-phosphoethanolamine (n-C16:0) ⇌ H+ + Palmitate + Glycerophosphoethanolamine  (cytosol)
   Genes: ARTH_RS11245 and ARTH_RS11240

5. Lysophospholipase L1 (2-acylglycerophosphotidate, n-C16:0) (periplasm), EC 3.1.1.5
   H2O + 1-hexadecanoyl-sn-glycerol 3-phosphate ⇌ 2 H+ + Glycerol-3-phosphate + Palmitate  (cytosol)
   Genes: ARTH_RS11245 and ARTH_RS11240

6. Lysophospholipase L2 (2-acylglycerophosphotidate, n-C12:0), EC 3.1.1.5
   H2O + 2-dodecanoyl-sn-glycerol 3-phosphate ⇌ 2 H+ + Glycerol-3-phosphate + ddca  (cytosol)
   Genes: ARTH_RS11245 and ARTH_RS11240

7. Lysophospholipase L1 (2-acylglycerophosphotidate, n-C12:0) (periplasm), EC 3.1.1.5
   H2O + 1-dodecanoyl-sn-glycerol 3-phosphate ⇌ H+ + Glycerol-3-phosphate + ddca  (cytosol)
   Genes: ARTH_RS11245 and ARTH_RS11240

8. Lysophospholipase L2 (2-acylglycerophosphotidate, n-C18:1), EC 3.1.1.5
   H2O + 2-octadec-11-enoyl-sn-glycerol 3-phosphate ⇌ 2 H+ + Glycerol-3-phosphate + octadecenoate  (cytosol)
   Genes: ARTH_RS11245 and ARTH_RS11240

9. Lysophospholipase L1 (2-acylglycerophosphotidate, n-C18:1) (periplasm), EC 3.1.1.5
   H2O + 1-octadec-11-enoyl-sn-glycerol 3-phosphate ⇌ 2 H+ + Glycerol-3-phosphate + octadecenoate  (cytosol)
   Genes: ARTH_RS11245 and ARTH_RS11240

10. sn-Glycerol-3-phosphate:NADP+ 2-oxidoreductase, EC 1.1.1.94
   NADP + Glycerol-3-phosphate ⇌ NADPH + H+ + Glycerone-phosphate  (cytosol)
   Genes: ARTH_RS12750
   KEGG R00844

11. sn-Glycerol-3-phosphate:NAD+ 2-oxidoreductase, EC 1.1.1.8, 1.1.1.94
   NAD + Glycerol-3-phosphate ⇌ NADH + H+ + Glycerone-phosphate  (cytosol)
   Genes: ARTH_RS12750
   KEGG R00842

12. Phosphatidylglycerol synthase (n-C16:0), EC 2.7.8.5
   Glycerol-3-phosphate + CDP-1,2-dihexadecanoylglycerol ⇌ CMP + Phosphatidylglycerophosphate dihexadecanoyl  (cytosol)
   Genes: ARTH_RS11710 and ARTH_RS07385 and ARTH_RS06815

13. Phosphatidylglycerol synthase (n-C18:1), EC 2.7.8.5
   Glycerol-3-phosphate + CDP-1,2-dioctadec-11-enoylglycerol ⇌ CMP + Phosphatidylglycerophosphate dioctadec-11-enoyl  (cytosol)
   Genes: ARTH_RS11710 and ARTH_RS07385 and ARTH_RS06815

14. Lysophospholipase L2 (2-acylglycerophosphotidate, n-C18:0), EC 3.1.1.5
   H2O + 2-octadecanoyl-sn-glycerol 3-phosphate ⇌ 2 H+ + Glycerol-3-phosphate + ocdca  (cytosol)
   Genes: ARTH_RS11245 and ARTH_RS11240

15. Lysophospholipase L1 (2-acylglycerophosphotidate, n-C18:0) (periplasm), EC 3.1.1.5
   H2O + 1-octadecanoyl-sn-glycerol 3-phosphate ⇌ H+ + Glycerol-3-phosphate + ocdca  (cytosol)
   Genes: ARTH_RS11245 and ARTH_RS11240

16. Lysophospholipase L2 (2-acylglycerophosphotidate, n-C16:1), EC 3.1.1.5
   H2O + 2-hexadec-9-enoyl-sn-glycerol 3-phosphate ⇌ 2 H+ + Glycerol-3-phosphate + hexadecenoate  (cytosol)
   Genes: ARTH_RS11245 and ARTH_RS11240

17. Phosphatidylglycerol synthase (n-C18:0), EC 2.7.8.5
   Glycerol-3-phosphate + CDP-1,2-dioctadecanoylglycerol ⇌ CMP + Phosphatidylglycerophosphate dioctadecanoyl  (cytosol)
   Genes: ARTH_RS11710 and ARTH_RS07385 and ARTH_RS06815

18. phosphatidylglycerol phosphate phosphatase (n-C18:0), EC 3.1.3.27
   H2O + Phosphatidylglycerophosphate dioctadecanoyl → Phosphate + H+ + Phosphatidylglycerol dioctadecanoyl  (cytosol)

19. Lysophospholipase L2 (2-acylglycerophosphotidate, n-C16:0), EC 3.1.1.5
   H2O + 2-hexadecanoyl-sn-glycerol 3-phosphate ⇌ 2 H+ + Glycerol-3-phosphate + Palmitate  (cytosol)
   Genes: ARTH_RS11245 and ARTH_RS11240

20. Phosphatidylglycerol synthase (n-C14:1), EC 2.7.8.5
   Glycerol-3-phosphate + CDP-1,2-ditetradec-7-enoylglycerol ⇌ CMP + Phosphatidylglycerophosphate ditetradec-7-enoyl  (cytosol)
   Genes: ARTH_RS11710 and ARTH_RS07385 and ARTH_RS06815

21. Lysophospholipase L2 (2-acylglycerophosphotidate, n-C14:0), EC 3.1.1.5
   H2O + 2-tetradecanoyl-sn-glycerol 3-phosphate ⇌ 2 H+ + Glycerol-3-phosphate + Myristic acid  (cytosol)
   Genes: ARTH_RS11245 and ARTH_RS11240

22. Phosphatidylglycerol synthase (n-C14:0), EC 2.7.8.5
   Glycerol-3-phosphate + CDP-1,2-ditetradecanoylglycerol ⇌ CMP + Phosphatidylglycerophosphate ditetradecanoyl  (cytosol)
   Genes: ARTH_RS11710 and ARTH_RS07385 and ARTH_RS06815

23. Lysophospholipase L1 (2-acylglycerophosphotidate, n-C16:1) (periplasm), EC 3.1.1.5
   H2O + 1-hexadec-9-enoyl-sn-glycerol 3-phosphate ⇌ 2 H+ + Glycerol-3-phosphate + hexadecenoate  (cytosol)
   Genes: ARTH_RS11245 and ARTH_RS11240

24. Lysophospholipase L1 (2-acylglycerophosphotidate, n-C14:0) (periplasm), EC 3.1.1.5
   H2O + 1-tetradecanoyl-sn-glycerol 3-phosphate ⇌ H+ + Glycerol-3-phosphate + Myristic acid  (cytosol)
   Genes: ARTH_RS11245 and ARTH_RS11240

25. Phosphatidylglycerol synthase (n-C12:0), EC 2.7.8.5
   Glycerol-3-phosphate + CDP-1,2-didodecanoylglycerol ⇌ CMP + Phosphatidylglycerophosphate didodecanoyl  (cytosol)
   Genes: ARTH_RS11710 and ARTH_RS07385 and ARTH_RS06815

26. Phosphatidylglycerol synthase (n-C16:1), EC 2.7.8.5
   Glycerol-3-phosphate + CDP-1,2-dihexadec-9-enoylglycerol ⇌ CMP + Phosphatidylglycerophosphate dihexadec-9-enoyl  (cytosol)
   Genes: ARTH_RS11710 and ARTH_RS07385 and ARTH_RS06815

27. Lysophospholipase L2 (2-acylglycerophosphoethanolamine, n-C14:0), EC 3.1.1.5
   H2O + 2-Acyl-sn-glycero-3-phosphoethanolamine tetradecanoyl ⇌ H+ + Glycerophosphoethanolamine + Myristic acid  (cytosol)
   Genes: ARTH_RS11245 and ARTH_RS11240

28. Lysophospholipase L2 (2-acylglycerophosphoethanolamine, n-C18:1), EC 3.1.1.5
   H2O + 2-Acyl-sn-glycero-3-phosphoethanolamine octadec-11-enoyl ⇌ H+ + Glycerophosphoethanolamine + octadecenoate  (cytosol)
   Genes: ARTH_RS11245 and ARTH_RS11240

29. Lysophospholipase L2 (2-acylglycerophosphoethanolamine, n-C18:0), EC 3.1.1.5
   H2O + 2-Acyl-sn-glycero-3-phosphoethanolamine (n-C18:0) ⇌ H+ + Glycerophosphoethanolamine + ocdca  (cytosol)
   Genes: ARTH_RS11245 and ARTH_RS11240

30. Lysophospholipase L1 (2-acylglycerophosphoethanolamine, n-C14:0) (periplasm), EC 3.1.1.5
   H2O + 1-Acyl-sn-glycero-3-phosphoethanolamine tetradecanoyl ⇌ H+ + Glycerophosphoethanolamine + Myristic acid  (cytosol)
   Genes: ARTH_RS11245 and ARTH_RS11240

31. Lysophospholipase L1 (2-acylglycerophosphoethanolamine, n-C12:0) (periplasm), EC 3.1.1.5
   H2O + 1-Acyl-sn-glycero-3-phosphoethanolamine dodecanoyl ⇌ H+ + Glycerophosphoethanolamine + ddca  (cytosol)
   Genes: ARTH_RS11245 and ARTH_RS11240

32. sn-Glycero-3-phosphoethanolamine glycerophosphohydrolase, EC 3.1.4.2, 3.1.4.46
   H2O + Glycerophosphoethanolamine → H+ + Glycerol-3-phosphate + Aminoethanol  (cytosol)
   Genes: ARTH_RS01635 and ARTH_RS04845 and ARTH_RS00595
   KEGG R01470

33. Lysophospholipase L1 (2-acylglycerophosphoethanolamine, n-C16:0) (periplasm), EC 3.1.1.5
   H2O + 1-Acyl-sn-glycero-3-phosphoethanolamine hexadecanoyl ⇌ H+ + Palmitate + Glycerophosphoethanolamine  (cytosol)
   Genes: ARTH_RS11245 and ARTH_RS11240

34. Lysophospholipase L1 (2-acylglycerophosphoglycerol, n-C16:0) (periplasm), EC 3.1.1.5
   H2O + 1-Acyl-sn-glycero-3-phosphoglycerol hexadecanoyl ⇌ H+ + Palmitate + Glycerophosphoglycerol  (cytosol)
   Genes: ARTH_RS11245 and ARTH_RS11240

35. Lysophospholipase L2 (2-acylglycerophosphoglycerol, n-C16:0), EC 3.1.1.5
   H2O + 2-Acyl-sn-glycero-3-phosphoglycerol hexadecanoyl ⇌ H+ + Palmitate + Glycerophosphoglycerol  (cytosol)
   Genes: ARTH_RS11245 and ARTH_RS11240

36. Glycerophosphodiester phosphodiesterase (Glycerophosphoglycerol), EC 3.1.4.46
   H2O + Glycerophosphoglycerol → H+ + Glycerol-3-phosphate + Glycerol  (cytosol)
   Genes: ARTH_RS01635 and ARTH_RS04845 and ARTH_RS00595

37. Lysophospholipase L1 (2-acylglycerophosphoglycerol, n-C16:1) (periplasm), EC 3.1.1.5
   H2O + 1-Acyl-sn-glycero-3-phosphoglycerol hexadec-9-enoyl ⇌ H+ + Glycerophosphoglycerol + hexadecenoate  (cytosol)
   Genes: ARTH_RS11245 and ARTH_RS11240

38. Lysophospholipase L2 (2-acylglycerophosphoglycerol, n-C12:0), EC 3.1.1.5
   H2O + 2-Acyl-sn-glycero-3-phosphoglycerol dodecanoyl ⇌ H+ + ddca + Glycerophosphoglycerol  (cytosol)
   Genes: ARTH_RS11245 and ARTH_RS11240

39. Lysophospholipase L1 (2-acylglycerophosphoglycerol, n-C12:0) (periplasm), EC 3.1.1.5
   H2O + 1-Acyl-sn-glycero-3-phosphoglycerol dodecanoyl ⇌ H+ + ddca + Glycerophosphoglycerol  (cytosol)
   Genes: ARTH_RS11245 and ARTH_RS11240

40. Lysophospholipase L1 (2-acylglycerophosphoglycerol, n-C18:0) (periplasm), EC 3.1.1.5
   H2O + 1-Acyl-sn-glycero-3-phosphoglycerol octadecanoyl ⇌ H+ + ocdca + Glycerophosphoglycerol  (cytosol)
   Genes: ARTH_RS11245 and ARTH_RS11240

41. Lysophospholipase L2 (2-acylglycerophosphoglycerol, n-C18:0), EC 3.1.1.5
   H2O + 2-Acyl-sn-glycero-3-phosphoglycerol octadecanoyl ⇌ H+ + ocdca + Glycerophosphoglycerol  (cytosol)
   Genes: ARTH_RS11245 and ARTH_RS11240

42. Lysophospholipase L1 (2-acylglycerophosphoglycerol, n-C14:1) (periplasm), EC 3.1.1.5
   H2O + 1-Acyl-sn-glycero-3-phosphoglycerol tetradec-7-enoyl ⇌ H+ + Glycerophosphoglycerol + tetradecenoate  (cytosol)
   Genes: ARTH_RS11245 and ARTH_RS11240

43. Lysophospholipase L2 (2-acylglycerophosphoglycerol, n-C14:0), EC 3.1.1.5
   H2O + 2-Acyl-sn-glycero-3-phosphoglycerol tetradecanoyl ⇌ H+ + Glycerophosphoglycerol + Myristic acid  (cytosol)
   Genes: ARTH_RS11245 and ARTH_RS11240

44. Lysophospholipase L2 (2-acylglycerophosphoglycerol, n-C18:1), EC 3.1.1.5
   H2O + 2-Acyl-sn-glycero-3-phosphoglycerol octadec-11-enoyl ⇌ H+ + Glycerophosphoglycerol + octadecenoate  (cytosol)
   Genes: ARTH_RS11245 and ARTH_RS11240

45. Lysophospholipase L1 (2-acylglycerophosphoglycerol, n-C14:0) (periplasm), EC 3.1.1.5
   H2O + 1-Acyl-sn-glycero-3-phosphoglycerol tetradecanoyl ⇌ H+ + Glycerophosphoglycerol + Myristic acid  (cytosol)
   Genes: ARTH_RS11245 and ARTH_RS11240

46. Lysophospholipase L1 (2-acylglycerophosphoglycerol, n-C18:1) (periplasm), EC 3.1.1.5
   H2O + 1-Acyl-sn-glycero-3-phosphoglycerol octadec-11-enoyl ⇌ H+ + Glycerophosphoglycerol + octadecenoate  (cytosol)
   Genes: ARTH_RS11245 and ARTH_RS11240

47. Lysophospholipase L2 (2-acylglycerophosphoglycerol, n-C16:1), EC 3.1.1.5
   H2O + 2-Acyl-sn-glycero-3-phosphoglycerol hexadec-9-enoyl ⇌ H+ + Glycerophosphoglycerol + hexadecenoate  (cytosol)
   Genes: ARTH_RS11245 and ARTH_RS11240

48. Lysophospholipase L2 (2-acylglycerophosphoethanolamine, n-C16:1), EC 3.1.1.5
   H2O + 2-Acyl-sn-glycero-3-phosphoethanolamine hexadec-9-enoyl ⇌ H+ + Glycerophosphoethanolamine + hexadecenoate  (cytosol)
   Genes: ARTH_RS11245 and ARTH_RS11240

49. Lysophospholipase L1 (2-acylglycerophosphoethanolamine, n-C14:1) (periplasm), EC 3.1.1.5
   H2O + 1-Acyl-sn-glycero-3-phosphoethanolamine tetradec-7-enoyl ⇌ H+ + Glycerophosphoethanolamine + tetradecenoate  (cytosol)
   Genes: ARTH_RS11245 and ARTH_RS11240

50. 1-tetradecanoyl-sn-glycerol 3-phosphate O-acyltransferase (n-C14:0), EC 2.3.1.51
   H+ + Myristoyl-ACP + 1-tetradecanoyl-sn-glycerol 3-phosphate → ACP + 1,2-ditetradecanoyl-sn-glycerol 3-phosphate  (cytosol)
   Genes: ARTH_RS12755 and ARTH_RS07810 and ARTH_RS07890 and ARTH_RS06750 and ARTH_RS10520

51. CDP-diacylglycerol synthetase (n-C14:0), EC 2.7.7.41
   CTP + 1,2-ditetradecanoyl-sn-glycerol 3-phosphate ⇌ PPi + H+ + CDP-1,2-ditetradecanoylglycerol  (cytosol)
   Genes: ARTH_RS06965

52. 1-tetradecanoyl-sn-glycerol 3-phosphate O-acyltransferase (n-C12:0), EC 2.3.1.51
   H+ + Dodecanoyl-ACP + 1-dodecanoyl-sn-glycerol 3-phosphate → ACP + 1,2-didodecanoyl-sn-glycerol 3-phosphate  (cytosol)
   Genes: ARTH_RS12755 and ARTH_RS07810 and ARTH_RS07890 and ARTH_RS06750 and ARTH_RS10520

53. CDP-diacylglycerol synthetase (n-C12:0), EC 2.7.7.41
   CTP + 1,2-didodecanoyl-sn-glycerol 3-phosphate ⇌ PPi + H+ + CDP-1,2-didodecanoylglycerol  (cytosol)
   Genes: ARTH_RS06965

54. sn-Glycero-3-phosphocholine glycerophosphohydrolase, EC 3.1.4.2, 3.1.4.46
   H2O + Glycerophosphocholine → H+ + Glycerol-3-phosphate + Choline  (cytosol)
   Genes: ARTH_RS01635 and ARTH_RS04845 and ARTH_RS00595
   KEGG R01030

55. 1-hexadecanoyl-sn-glycerol 3-phosphate O-acyltransferase (n-C16:0), EC 2.3.1.51
   H+ + Palmitoyl-ACP + 1-hexadecanoyl-sn-glycerol 3-phosphate → ACP + 1,2-dihexadecanoyl-sn-glycerol 3-phosphate  (cytosol)
   Genes: ARTH_RS12755 and ARTH_RS07810 and ARTH_RS07890 and ARTH_RS06750 and ARTH_RS10520

56. CDP-diacylglycerol synthetase (n-C16:0), EC 2.7.7.41
   CTP + 1,2-dihexadecanoyl-sn-glycerol 3-phosphate ⇌ PPi + H+ + CDP-1,2-dihexadecanoylglycerol  (cytosol)
   Genes: ARTH_RS06965

57. Lysophospholipase L1 (2-acylglycerophosphotidate, n-C14:1) (periplasm), EC 3.1.1.5
   H2O + 1-tetradec-7-enoyl-sn-glycerol 3-phosphate → 2 H+ + Glycerol-3-phosphate + tetradecenoate  (cytosol)
   Genes: ARTH_RS11245 and ARTH_RS11240

58. 1-tetradec-7-enoyl-sn-glycerol 3-phosphate O-acyltransferase (n-C14:1), EC 2.3.1.51
   H+ + Tetradecenoyl-ACP + 1-tetradec-7-enoyl-sn-glycerol 3-phosphate → ACP + 1,2-ditetradec-7-enoyl-sn-glycerol 3-phosphate  (cytosol)
   Genes: ARTH_RS12755 and ARTH_RS07810 and ARTH_RS07890 and ARTH_RS06750 and ARTH_RS10520

59. CDP-diacylglycerol synthetase (n-C14:1), EC 2.7.7.41
   CTP + 1,2-ditetradec-7-enoyl-sn-glycerol 3-phosphate ⇌ PPi + H+ + CDP-1,2-ditetradec-7-enoylglycerol  (cytosol)
   Genes: ARTH_RS06965

60. Lysophospholipase L2 (2-acylglycerophosphoglycerol, n-C14:1), EC 3.1.1.5
   H2O + 2-Acyl-sn-glycero-3-phosphoglycerol tetradec-7-enoyl → H+ + Glycerophosphoglycerol + tetradecenoate  (cytosol)
   Genes: ARTH_RS11245 and ARTH_RS11240

61. 1-octadec-7-enoyl-sn-glycerol 3-phosphate O-acyltransferase (n-C18:1), EC 2.3.1.51
   H+ + Octadecenoyl-ACP + 1-octadec-11-enoyl-sn-glycerol 3-phosphate → ACP + 1,2-dioctadec-11-enoyl-sn-glycerol 3-phosphate  (cytosol)
   Genes: ARTH_RS12755 and ARTH_RS07810 and ARTH_RS07890 and ARTH_RS06750 and ARTH_RS10520

62. CDP-diacylglycerol synthetase (n-C18:1), EC 2.7.7.41
   CTP + 1,2-dioctadec-11-enoyl-sn-glycerol 3-phosphate ⇌ PPi + H+ + CDP-1,2-dioctadec-11-enoylglycerol  (cytosol)
   Genes: ARTH_RS06965

63. Lysophospholipase L2 (2-acylglycerophosphoethanolamine, n-C14:1), EC 3.1.1.5
   H2O + 2-Acyl-sn-glycero-3-phosphoethanolamine tetradec-7-enoyl → H+ + Glycerophosphoethanolamine + tetradecenoate  (cytosol)
   Genes: ARTH_RS11245 and ARTH_RS11240

64. 1-octadecanoyl-sn-glycerol 3-phosphate O-acyltransferase (n-C18:0), EC 2.3.1.51
   2 H+ + Octadecanoyl-ACP + 1-octadecanoyl-sn-glycerol 3-phosphate → ACP + 1,2-dioctadecanoyl-sn-glycerol 3-phosphate  (cytosol)
   Genes: ARTH_RS12755 and ARTH_RS07810 and ARTH_RS07890 and ARTH_RS06750 and ARTH_RS10520

65. CDP-diacylglycerol synthetase (n-C18:0), EC 2.7.7.41
   CTP + 1,2-dioctadecanoyl-sn-glycerol 3-phosphate ⇌ PPi + H+ + CDP-1,2-dioctadecanoylglycerol  (cytosol)
   Genes: ARTH_RS06965

66. Phosphatidylserine syntase (n-C18:0), EC 2.7.8.8
   L-Serine + CDP-1,2-dioctadecanoylglycerol → CMP + 2 H+ + phosphatidylserine dioctadecanoyl  (cytosol)

67. Phosphatidylserine decarboxylase (n-C18:0), EC 4.1.1.65
   2 H+ + phosphatidylserine dioctadecanoyl → CO2 + phosphatidylethanolamine dioctadecanoyl  (cytosol)

68. 1-hexadec-7-enoyl-sn-glycerol 3-phosphate O-acyltransferase (n-C16:1), EC 2.3.1.51
   H+ + Hexadecenoyl-ACP + 1-hexadec-9-enoyl-sn-glycerol 3-phosphate → ACP + 1,2-dihexadec-9-enoyl-sn-glycerol 3-phosphate  (cytosol)
   Genes: ARTH_RS12755 and ARTH_RS07810 and ARTH_RS07890 and ARTH_RS06750 and ARTH_RS10520

69. CDP-diacylglycerol synthetase (n-C16:1), EC 2.7.7.41
   CTP + 1,2-dihexadec-9-enoyl-sn-glycerol 3-phosphate ⇌ PPi + H+ + CDP-1,2-dihexadec-9-enoylglycerol  (cytosol)
   Genes: ARTH_RS06965

70. Lysophospholipase L1 (2-acylglycerophosphoethanolamine, n-C18:0) (periplasm), EC 3.1.1.5
   H2O + H+ + L-2-Lysophosphatidylethanolamine → Glycerophosphoethanolamine + ocdca  (cytosol)
   Genes: ARTH_RS11245 and ARTH_RS11240

71. Lysophospholipase L2 (2-acylglycerophosphotidate, n-C14:1), EC 3.1.1.5
   H2O + 2-tetradec-7-enoyl-sn-glycerol 3-phosphate → 2 H+ + Glycerol-3-phosphate + tetradecenoate  (cytosol)
   Genes: ARTH_RS11245 and ARTH_RS11240

Subsystem: Glycerophospholipid metabolism